Organism: Pistacia vera

Inferred computationally, by protein orthology, from the curated rice pathway; names of forms and residue numbers follow that pathway's proteins.

Steps (the source gives no order):

1. 4,8,13-trimethylhexadeca-heptaenedial biosynthesis from lycopene
trans-lycopene + O2 → pseudoionone + 4,8,13-trimethylhexadeca-heptaenedial
Location: plastid stroma
Where:
  trans-lycopene = lycopene

2. 4,9,13-trimethyltetradeca-2,4,6,8,10,12-hexaene-1,14-dial biosynthesis from lycopene
trans-lycopene + O2 → pseudoionone + 4,9,13-trimethyltetradeca-2,4,6,8,10,12-hexaene-1,14-dial
Location: plastid stroma

3. 4,9-dimethyldodeca-2,4,6,8,10-pentaene-1,12-dial biosynthesis from lycopene
trans-lycopene + O2 → pseudoionone + 4,9-dimethyldodeca-2,4,6,8,10-pentaene-1,12-dial
Location: plastid stroma
Enzyme or catalyst: Homologues of CCD1 [cytosol], carotenoid dioxygenase activity
Where:
  4,9-dimethyldodeca-2,4,6,8,10-pentaene-1,12-dial = 4,9-dimethyldodeca-2,4,6,8,10-pentaenedial
  Homologues of CCD1 = any of LOC116132188, LOC116132182

Genes (2): LOC116132182, LOC116132188

These steps make up the pathway: Lycopene catabolism
Plant Reactome R-PVE-9609352; GO: lycopene catabolic process (GO:1901176)

Parent pathway: Secondary metabolism